Organism: Streptococcus halitosis. Proteins placed by automatic annotation (unreviewed entries).

Sub-pathway: 2-hydroxy-3-oxobutyl phosphate from D-ribulose 5-phosphate
Step 1 of 1: 3,4-dihydroxy-2-butanone-4-phosphate synthase (EC 4.1.99.12); GTP cyclohydrolase II (EC 3.5.4.25). Genes: ribBA (DB729_002760, A0A3R8NW97)
  D-ribulose 5-phosphate = (2S)-2-hydroxy-3-oxobutyl phosphate + formate + H(+) [RHEA:18457]
  GTP + 4 H2O = 2,5-diamino-6-hydroxy-4-(5-phosphoribosylamino)-pyrimidine + formate + 2 phosphate + 3 H(+) [RHEA:23704]

Sub-pathway: 5-amino-6-(D-ribitylamino)uracil from GTP
Step 2 of 4: diaminohydroxyphosphoribosylaminopyrimidine deaminase (EC 3.5.4.26); 5-amino-6-(5-phosphoribosylamino)uracil reductase (EC 1.1.1.193). Genes: ribD (DB729_002750, A0A426FX15)
  2,5-diamino-6-hydroxy-4-(5-phosphoribosylamino)-pyrimidine + H2O + H(+) = 5-amino-6-(5-phospho-D-ribosylamino)uracil + NH4(+) [RHEA:21868]
  5-amino-6-(5-phospho-D-ribitylamino)uracil + NADP(+) = 5-amino-6-(5-phospho-D-ribosylamino)uracil + NADPH + H(+) [RHEA:17845]

Sub-pathway: riboflavin from 2-hydroxy-3-oxobutyl phosphate and 5-amino-6-(D-ribitylamino)uracil
Step 1 of 2: 6,7-dimethyl-8-ribityllumazine synthase (EC 2.5.1.78). Genes: ribH (DB729_002765, A0A426FX58)
  (2S)-2-hydroxy-3-oxobutyl phosphate + 5-amino-6-(D-ribitylamino)uracil = 6,7-dimethyl-8-(1-D-ribityl)lumazine + phosphate + 2 H2O + H(+) [RHEA:26152]

Pathway: riboflavin biosynthesis (cofactor biosynthesis) in Streptococcus halitosis.
